Organism: Sequoiadendron giganteum
Source: MapMan bin assignment (PLAZA 5.0)

Genes assigned to this bin (2):
- SEGI_34611
- SEGI_35709

MapMan bin: Cell cycle organisation > cytokinesis > cell-plate formation > SNARE cell-plate vesicle fusion complex > R-SNARE component VAMP721/VAMP722
Identifier: 13.4.2.3.4
Parent bin: Cell cycle organisation > cytokinesis > cell-plate formation > SNARE cell-plate vesicle fusion complex
